Pathway: Porphyrin metabolism - Plasmodium gaboni
KEGG pathway pgab00860
Organism: Plasmodium gaboni (Eukaryotes > Protists > Alveolates > Apicomplexans)
The steps and any description are KEGG's general ones. This genome's genes are matched to them by orthology.
Only part of this genome's gene assignments is listed here.
Class: Metabolism > Metabolism of cofactors and vitamins

[Heme biosynthesis, plants and bacteria, glutamate => heme (module M00121, partly present)]
1) L-Glutamate => L-Glutamyl-tRNA(Glu). tRNA(Glu) + L-Glutamate + ATP <=> L-Glutamyl-tRNA(Glu) + Diphosphate + AMP (R05578, EC 6.1.1.17). Catalysed by glutamyl-tRNA synthetase: PGSY75_1349200, PGSY75_1357200.
2) L-Glutamyl-tRNA(Glu) => (S)-4-Amino-5-oxopentanoate. Reaction R04109.
3) (S)-4-Amino-5-oxopentanoate => 5-Aminolevulinate. Reaction R02272.
4) 5-Aminolevulinate => Porphobilinogen. Reaction R00036.
5) Porphobilinogen => Hydroxymethylbilane. 4 Porphobilinogen + H2O <=> Hydroxymethylbilane + 4 Ammonia (R00084, EC 2.5.1.61). Catalysed by hydroxymethylbilane synthase: PGSY75_1209600.
6) Hydroxymethylbilane => Uroporphyrinogen III. Reaction R03165.
7) Uroporphyrinogen III => Coproporphyrinogen III. Uroporphyrinogen III <=> Coproporphyrinogen III + 4 CO2 (R03197, EC 4.1.1.37). Catalysed by uroporphyrinogen decarboxylase: PGSY75_0607300.
8) Coproporphyrinogen III => Protoporphyrinogen IX. Coproporphyrinogen III + Oxygen <=> Protoporphyrinogen IX + 2 CO2 + 2 H2O (R03220, EC 1.3.3.3). Catalysed by coproporphyrinogen III oxidase: PGSY75_1142400.
9) Protoporphyrinogen IX => Protoporphyrin. Protoporphyrinogen IX + 3 Oxygen <=> Protoporphyrin + 3 Hydrogen peroxide (R03222, EC 1.3.3.4). Catalysed by protoporphyrinogen/coproporphyrinogen III oxidase: PGSY75_1028100.
10) Protoporphyrin => Heme. Protoporphyrin + Fe2+ <=> Heme + 2 H+ (R00310, EC 4.98.1.1). Catalysed by protoporphyrin/coproporphyrin ferrochelatase: PGSY75_1364900.

[Further reactions]
  Coproporphyrinogen III => Coproporphyrin III. Coproporphyrinogen III + 3 Oxygen <=> Coproporphyrin III + 3 Hydrogen peroxide (R04178, EC 1.3.3.15). Catalysed by protoporphyrinogen/coproporphyrinogen III oxidase: PGSY75_1028100.
  Coproporphyrin III => Fe-coproporphyrin III. Fe-coproporphyrin III + 2 H+ <=> Coproporphyrin III + Fe2+ (R11329, EC 4.99.1.9). Catalysed by protoporphyrin/coproporphyrin ferrochelatase: PGSY75_1364900.
  Glycine => 5-Aminolevulinate. Succinyl-CoA + Glycine <=> 5-Aminolevulinate + CoA + CO2 (R00830, EC 2.3.1.37). Catalysed by 5-aminolevulinate synthase: PGSY75_1246100.
  Uroporphyrinogen I => Coproporphyrinogen I. Uroporphyrinogen I <=> Coproporphyrinogen I + 4 CO2 (R04972, EC 4.1.1.37). Catalysed by uroporphyrinogen decarboxylase: PGSY75_0607300.
  Heme => Cytochrome c. Cytochrome c <=> Apocytochrome c + Heme (R02480, EC 4.4.1.17). Catalysed by cytochrome c heme-lyase: PGSY75_1203600, PGSY75_1224600.
  Heme => Heme O. Heme + H2O + trans,trans-Farnesyl diphosphate <=> Heme O + Diphosphate (R07411, EC 2.5.1.141). Catalysed by heme o synthase: PGSY75_0519300.
  Heme O => Heme A. Heme O + H2O + 2 Acceptor <=> Heme A + 2 Reduced acceptor (R07412, EC 1.17.99.9). Catalysed by heme a synthase: PGSY75_1435000.
